Glycerolipid metabolism - Candidatus Electronema aureum
KEGG pathway eaq00561
Organism: Candidatus Electronema aureum (Prokaryotes > Bacteria > Thermodesulfobacteriota > Electronema)
The steps and any description are KEGG's general ones. This genome's genes are matched to them by orthology.
Only part of this genome's gene assignments is listed here.
Class: Metabolism > Lipid metabolism

Reactions:
* Acyl phosphate + sn-Glycerol 3-phosphate => 1-Acyl-sn-glycerol 3-phosphate. Acyl phosphate + sn-Glycerol 3-phosphate <=> 1-Acyl-sn-glycerol 3-phosphate + Orthophosphate (R12241, EC 2.3.1.275). Catalysed by acyl phosphate:glycerol-3-phosphate acyltransferase: plsY (LDFHOB_10205).
* 1,2-Diacyl-sn-glycerol => Phosphatidate. ATP + 1,2-Diacyl-sn-glycerol <=> ADP + Phosphatidate (R02240, EC 2.7.1.107). Catalysed by diacylglycerol kinase (ATP): LDFHOB_14370.
* Acyl-[acyl-carrier protein] => Acyl phosphate. Acyl-[acyl-carrier protein] + Orthophosphate <=> Acyl phosphate + Acyl-carrier protein (R12240, EC 2.3.1.274). Catalysed by phosphate acyltransferase: plsX (LDFHOB_13875).
